EMBL GEMs Pseudarthrobacter sulfonivorans Ar51: Inorganic Ion Transport and Metabolism
Organism: Pseudarthrobacter sulfonivorans Ar51
30 reactions and 20 genes.
The model file names no subsystems; reactions are grouped by the subsystem or pathway that their identifiers have in BiGG, VMH, KEGG or MetaCyc, so a group may be only a fragment of its pathway.

1. Cuprous Oxidase (Cu+1), EC 1.16.3
   4 Cu+ + 4 H+ + O2 → 4 Cu2+ + 2 H2O  (periplasm)
   Genes: WP_058931570.1

2. Copper transport in via permease (no H+)
   Cu2+ [periplasm] → Cu2+ [cytosol]
   Genes: WP_058931170.1

3. Glycosyl transferase
   Enterochelin + UDPglucose → H+ + UDP + Enterobactin monoglycosylated  (cytosol)

4. Glycosyl transferase
   UDPglucose + Enterobactin monoglycosylated → H+ + UDP + Salmochelin-S4  (cytosol)

5. FMNH2-dependent monooxygenase (methanesulfonate), EC 1.14.14.5
   Reduced FMN + Methanesulfonate + O2 → Formaldehyde + FMN + H+ + H2O + Sulfite  (cytosol)
   Genes: WP_058930182.1

6. Iron (II) transport via ABC system (periplasm)
   ATP [cytosol] + H2O [cytosol] + Fe2+ [periplasm] → ADP [cytosol] + Fe2+ [cytosol] + H+ [cytosol] + Phosphate [cytosol]
   Genes: WP_058929070.1 or WP_058933031.1

7. Iron (+2) transport in via permease (no H+)
   Fe2+ [periplasm] → Fe2+ [cytosol]
   Genes: WP_058931170.1

8. Enterochelin transport (secretion periplasm)
   Enterochelin [periplasm] + H+ [periplasm] → H+ [cytosol] + Enterochelin [extracellular space]
   Genes: WP_058930357.1

9. Ferroxidase, EC 1.16.3.1
   4 Fe2+ + 4 H+ + O2 → 4 Fe3+ + 2 H2O  (periplasm)
   Genes: WP_058931570.1

10. Iron (III) transport via ABC system (periplasm to cytoplasm), EC 3.6.3.30
   ATP [cytosol] + H2O [cytosol] + Fe3+ [periplasm] → ADP [cytosol] + Fe3+ [cytosol] + H+ [cytosol] + Phosphate [cytosol]
   Genes: WP_058930942.1 and WP_058931145.1 and WP_058931147.1

11. Potassium transport out via proton antiport (periplasm)
   Potassium [cytosol] + H+ [periplasm] → H+ [cytosol] + Potassium [periplasm]
   Genes: WP_058930551.1 or WP_058930850.1 or WP_058932723.1

12. Sodium proton antiporter (H:NA is 2) (periplasm)
   Sodium [cytosol] + 2 H+ [periplasm] → 2 H+ [cytosol] + Sodium [periplasm]
   Genes: WP_058929614.1

13. Sodium transport out via proton antiport (cytoplasm to periplasm)
   Sodium [cytosol] + H+ [periplasm] → H+ [cytosol] + Sodium [periplasm]
   Genes: WP_058930551.1 or WP_058932723.1

14. Ammonia reversible transport (periplasm)
   Ammonium [periplasm] ⇌ Ammonium [cytosol]
   Genes: none (spontaneous)

15. Nickle (Ni+2) transport out via proton antiport (periplasm)
   Nickel [cytosol] + H+ [periplasm] → H+ [cytosol] + Nickel [periplasm]
   Genes: WP_058930250.1

16. NO transport (diffusion)
   Nitric oxide [periplasm] ⇌ Nitric oxide [cytosol]
   Genes: none (spontaneous)

17. O2 transport via diffusion (periplasm)
   O2 [periplasm] ⇌ O2 [cytosol]
   Genes: none (spontaneous)

18. Phosphate reversible transport via symport (periplasm)
   H+ [periplasm] + Phosphate [periplasm] ⇌ H+ [cytosol] + Phosphate [cytosol]
   Genes: WP_058930353.1

19. Phosphate transport via ABC system (uptake, periplasm), EC 3.6.3.27
   ATP [cytosol] + H2O [cytosol] + Phosphate [periplasm] → ADP [cytosol] + H+ [cytosol] + 2 Phosphate [cytosol]
   Genes: WP_058930355.1 and WP_058930356.1 and WP_058930357.1 and WP_083510445.1

20. Salmochelin S4 transport secretion periplasm
   H+ [periplasm] + Salmochelin-S4 [periplasm] → H+ [cytosol] + Salmochelin-S4 [extracellular space]

21. Cadmium (Cd+2) transport out via proton antiport (periplasm)
   Cadmium [cytosol] + H+ [periplasm] → H+ [cytosol] + Cadmium [periplasm]
   Genes: WP_058930250.1

22. Cadmium (+2) transport in via permease (no H+)
   Cadmium [periplasm] → Cadmium [cytosol]
   Genes: WP_058931170.1

23. Cobalt (Co+2) transport out via proton antiport (periplasm)
   Co2+ [cytosol] + H+ [periplasm] → H+ [cytosol] + Co2+ [periplasm]
   Genes: WP_058930250.1

24. Cobalt transport in via permease (no H+)
   Co2+ [periplasm] → Co2+ [cytosol]
   Genes: WP_058931170.1

25. Manganese (Mn+2) transport out via proton antiport (periplasm)
   Mn2+ [cytosol] + H+ [periplasm] → H+ [cytosol] + Mn2+ [periplasm]
   Genes: WP_058930250.1

26. Manganese transport in via permease (no H+)
   Mn2+ [periplasm] → Mn2+ [cytosol]
   Genes: WP_058931170.1

27. Nitrite transport in via proton symport, reversible (periplasm)
   H+ [periplasm] + Nitrite [periplasm] ⇌ H+ [cytosol] + Nitrite [cytosol]
   Genes: WP_058931292.1

28. Nitrate transport in via nitrite antiport (periplasm)
   Nitrite [cytosol] + Nitrate [periplasm] → Nitrate [cytosol] + Nitrite [periplasm]
   Genes: WP_058929596.1

29. Zinc (Zn+2) transport out via proton antiport (periplasm)
   Zinc [cytosol] + H+ [periplasm] → H+ [cytosol] + Zinc [periplasm]
   Genes: WP_058930250.1

30. Zinc transport in via permease (no H+)
   Zinc [periplasm] → Zinc [cytosol]
   Genes: WP_058931170.1